MapMan bin: Protein biosynthesis > organelle machinery > mitochondrial ribosome biogenesis > small ribosomal subunit proteome > component mS47
Species: Arabidopsis thaliana
Database: MapMan bin assignment (MapMan store resource 532)
Identifier: 17.6.1.3.26
Parent bin: Protein biosynthesis > organelle machinery > mitochondrial ribosome biogenesis > small ribosomal subunit proteome

Genes assigned to this bin (1):
- AT4G31810 (ATP-dependent caseinolytic (Clp) protease/crotonase family protein)
